Coenzyme metabolism > molybdenum cofactor biosynthesis > molybdopterin biosynthesis > molybdopterin synthase complex > sulfur carrier component CNX7
Punica granatum, MapMan bin assignment (PLAZA 5.0)

Identifier: 7.1.2.2.2
Parent bin: Coenzyme metabolism > molybdenum cofactor biosynthesis > molybdopterin biosynthesis > molybdopterin synthase complex

Genes assigned to this bin (1):
- PGR044G0661
